A KEGG organism pathway
Organism: Neokomagataea tanensis (Prokaryotes > Bacteria > Alphaproteobacteria > Neokomagataea)
The steps and any description are KEGG's general ones. This genome's genes are matched to them by orthology.

## Reactions
- alpha-Aminopropiononitrile => Alanine. alpha-Aminopropiononitrile + 2 H2O <=> Alanine + Ammonia (R03542, EC 3.5.5.1). Catalysed by nitrilase: D5366_08305.
- gamma-Amino-gamma-cyanobutanoate => Glutamate. gamma-Amino-gamma-cyanobutanoate + 2 H2O <=> Glutamate + Ammonia (R01887, EC 3.5.5.1). Catalysed by nitrilase: D5366_08305.
- 3-Cyano-L-alanine => gamma-Glutamyl-beta-cyanoalanine. 3-Cyano-L-alanine + L-Glutamate <=> gamma-Glutamyl-beta-cyanoalanine + H2O (R03970, EC 2.3.2.2). Catalysed by gamma-glutamyltranspeptidase / glutathione hydrolase: ggt (D5366_02075), D5366_07535.
- 3-Aminopropiononitrile => gamma-Glutamyl-beta-aminopropiononitrile. 3-Aminopropiononitrile + L-Glutamate <=> gamma-Glutamyl-beta-aminopropiononitrile + H2O (R03971, EC 2.3.2.2). Catalysed by gamma-glutamyltranspeptidase / glutathione hydrolase: ggt, D5366_07535.
- Dhurrin => (S)-4-Hydroxymandelonitrile. Dhurrin + H2O <=> (S)-4-Hydroxymandelonitrile + beta-D-Glucose (R10035, EC 3.2.1.21). Catalysed by beta-glucosidase: D5366_10000.
- Glycine <=> L-Serine. 5,10-Methylenetetrahydrofolate + Glycine + H2O <=> Tetrahydrofolate + L-Serine (R00945, EC 2.1.2.1). Catalysed by glycine hydroxymethyltransferase: D5366_10875.
- Prunasin => Mandelonitrile. Prunasin + H2O <=> Mandelonitrile + D-Glucose (R02558, EC 3.2.1.21). Catalysed by beta-glucosidase: D5366_10000.
- Amygdalin => Prunasin. Prunasin + D-Glucose <=> Amygdalin + H2O (R02985, EC 3.2.1.21). Catalysed by beta-glucosidase: D5366_10000.
- Lotaustralin => (2R)-2-Hydroxy-2-methylbutanenitrile. Lotaustralin + H2O <=> (2R)-2-Hydroxy-2-methylbutanenitrile + beta-D-Glucose (R10039, EC 3.2.1.21). Catalysed by beta-glucosidase: D5366_10000.
- Linamarin => Acetone cyanohydrin. Linamarin + H2O <=> Acetone cyanohydrin + beta-D-Glucose (R10040, EC 3.2.1.21). Catalysed by beta-glucosidase: D5366_10000.

This pathway is Cyanoamino acid metabolism - Neokomagataea tanensis.
KEGG pathway ntn00460
Class: Metabolism > Metabolism of other amino acids
